# Streptomycin biosynthesis - Microbacterium phoenicis
KEGG pathway mphb00521
Organism: Microbacterium phoenicis (Prokaryotes > Bacteria > Actinomycetota > Microbacterium)
Genes are placed on KEGG's reference pathway by orthology. The organism may not use every step.
Only part of this genome's gene assignments is listed here.
Class: Metabolism > Biosynthesis of other secondary metabolites

[Reactions]
- dTDP-glucose => dTDP-4-oxo-6-deoxy-D-glucose. dTDP-glucose <=> dTDP-4-oxo-6-deoxy-D-glucose + H2O (R06513, EC 4.2.1.46). Catalysed by dTDP-glucose 4,6-dehydratase: rfbB (ABCU91_00140).
- D-Glucose 1-phosphate <=> D-Glucose 6-phosphate (R08639, EC 5.4.2.2). Catalysed by phosphoglucomutase: pgm (ABCU91_04810).
